GMP biosynthesis in Bifidobacterium magnum

Class: Purine metabolism. Proteins placed by automatic annotation (unreviewed entries).

Sub-pathway: GMP from XMP (L-Gln route)
Step 1 of 1: GMP synthase (glutamine-hydrolyzing) (EC 6.3.5.2). Genes: guaA (BMAGN_1102, A0A087BE79)
  XMP + L-glutamine + ATP + H2O = GMP + L-glutamate + AMP + diphosphate + 2 H(+) [RHEA:11680]
